Organism: Thauera propionica. Proteins placed by automatic annotation (unreviewed entries).

Sub-pathway: 2-oxobutanoate from L-threonine
Step 1 of 1: threonine ammonia-lyase (EC 4.3.1.19). Genes: ilvA (CGK74_03180, A0A235F2V3)
  L-threonine = 2-oxobutanoate + NH4(+) [RHEA:22108]

Sub-pathway: L-isoleucine from 2-oxobutanoate
Step 1 of 4: acetolactate synthase (EC 2.2.1.6). Genes: ilvB (CGK74_11115, A0A235EXI4), ilvB (CGK74_09985, A0A235EY37), CGK74_09990 (A0A235EY47), CGK74_11120 (A0A235EYV6)
  2 pyruvate + H(+) = (2S)-2-acetolactate + CO2 [RHEA:25249]
Step 2 of 4: ketol-acid reductoisomerase (NADP(+)) (EC 1.1.1.86); ketol-acid reductoisomerase [NAD(P)(+)] (EC 1.1.1.383). Genes: ilvC (CGK74_09995, A0A235EXZ4)
  (2R)-2,3-dihydroxy-3-methylbutanoate + NADP(+) = (2S)-2-acetolactate + NADPH + H(+) [RHEA:22068]
  (2R,3R)-2,3-dihydroxy-3-methylpentanoate + NADP(+) = (S)-2-ethyl-2-hydroxy-3-oxobutanoate + NADPH + H(+) [RHEA:13493]
Step 3 of 4: dihydroxy-acid dehydratase (EC 4.2.1.9). Genes: ilvD (CGK74_12185, A0A235EWQ2)
  (2R,3R)-2,3-dihydroxy-3-methylpentanoate = (S)-3-methyl-2-oxopentanoate + H2O [RHEA:27694]
  (2R)-2,3-dihydroxy-3-methylbutanoate = 3-methyl-2-oxobutanoate + H2O [RHEA:24809]
Step 4 of 4: branched-chain-amino-acid transaminase (EC 2.6.1.42). Genes: ilvE (CGK74_15660, A0A235EUU6)
  L-isoleucine + 2-oxoglutarate = (S)-3-methyl-2-oxopentanoate + L-glutamate [RHEA:24801]
  L-valine + 2-oxoglutarate = 3-methyl-2-oxobutanoate + L-glutamate [RHEA:24813]
  L-leucine + 2-oxoglutarate = 4-methyl-2-oxopentanoate + L-glutamate [RHEA:18321]

Pathway: L-isoleucine biosynthesis (amino-acid biosynthesis) in Thauera propionica.
